# Phosphotransferase system (PTS) - Alicyclobacillus curvatus
KEGG pathway acur02060
Organism: Alicyclobacillus curvatus (Prokaryotes > Bacteria > Bacilli > Alicyclobacillus)
Derived from the reference map by orthology, which does not show that the pathway is active here.
Class: Environmental Information Processing > Membrane transport

[Interactions and regulation (reference wiring, genes placed by orthology)]
Sorbose is linked to JZ785_23080 [sorB] (relation type not given).
JZ785_23080 [sorB] is linked to Sorbose 1-phosphate (relation type not given).
Mannitol is linked to JZ785_09810 [cmtB]/JZ785_09820 [mtlA] (relation type not given).
JZ785_09810 [cmtB]/JZ785_09820 [mtlA] is linked to D-Mannitol 1-phosphate (relation type not given).

[Genes]
ptsP (JZ785_09795): phosphoenolpyruvate--protein phosphotransferase [K08483; EC 2.7.3.9]
JZ785_09810: PTS sugar transporter subunit IIA [K02798; EC 2.7.1.197]
JZ785_09820: PTS mannitol transporter subunit IICB [K02800; EC 2.7.1.197]
JZ785_23080: PTS sugar transporter subunit IIB [K02813; EC 2.7.1.206]
